Entner-Doudoroff pathway in Fibrella ES10-3-2-2

Genome GCF_002108455.1 (Bacteroidota); 1 of 1 orthologous groups present.

- Eda, 2-keto-3-deoxy-6-phosphogluconate aldolase (COG0800; EC 4.1.2.14): A6C57_RS14160 (WP_085412724.1, 216 aa)
